A KEGG organism pathway
Organism: Colobus angolensis palliatus (Angola colobus) (Eukaryotes > Animals > Mammals > Primates)
The steps and any description are KEGG's general ones. This genome's genes are matched to them by orthology.

## Interactions and regulation (reference wiring, genes placed by orthology)
* Key: -> activation, -| inhibition, => induced expression, =| repressed expression, --- binding, -+- dissociation, ..> indirect effect, -/- lost interaction, ... state change.
* Prostaglandin E2 -> PTGER2/PTGER4
* PTGER2/PTGER4 -> 105506399 [GNAS]/105506400 [GNAS]
* 105506399 [GNAS]/105506400 [GNAS] -> ADCY1 group (ADCY1, ADCY2, ADCY3, ADCY4, ADCY5, ADCY6, ADCY7, ADCY8, ADCY9)
* ADCY1 group -> 3',5'-Cyclic AMP
* 3',5'-Cyclic AMP -> PRKACG/PRKACA/PRKACB
* PRKACG/PRKACA/PRKACB -> TRPV1 (phosphorylation)
* PRKACG/PRKACA/PRKACB -> TRPV4 (indirect effect)
* PRKACG/PRKACA/PRKACB -| TRPM8 (indirect effect)
* Serotonin -> HTR2A/HTR2B/HTR2C
* HTR2A/HTR2B/HTR2C -> GNAQ
* GNAQ -> PLA2G4A group (PLA2G4A, PLA2G4F, PLA2G4C, PLA2G4B, PLA2G4E, PLA2G4D, PLA2G6); PLCB2 group (PLCB2, PLCB1, PLCB3, PLCB4)
* PLA2G4A group -> Arachidonate
* PLCB2 group -> D-myo-Inositol 1,4,5-trisphosphate; Diacylglycerol
* D-myo-Inositol 1,4,5-trisphosphate -> ITPR1/ITPR2/ITPR3
* Diacylglycerol -> PRKCE
* PRKCE -> PPP1CC/PPP1CA/PPP1CB; TRPV1
* PRKCE -> TRPA1/105522838 [TRPA1] (phosphorylation)
* PPP1CC/PPP1CA/PPP1CB -| TRPM8 (dephosphorylation)
* KNG1 -> BDKRB1/BDKRB2
* BDKRB1/BDKRB2 -> GNAQ
* PLA2G4A group -> Arachidonate/(5Z,7E,9E,14Z,17Z)-Icosapentaenoate; Lysophospholipid
* Arachidonate/(5Z,7E,9E,14Z,17Z)-Icosapentaenoate -| TRPM8
* Lysophospholipid -> TRPM8
* 5,6-EET/8,9-EET -> TRPV4
* F2RL1 -> GNAQ
* Diacylglycerol -> PRKCA group (PRKCA, PRKCB, PRKCG, PRKCD, PRKCE, PRKCH, PRKCQ)
* PRKCA group -> TRPV4 (phosphorylation)
* Histamine -> HRH1
* HRH1 -> GNAQ
* ATP -> P2RY2
* P2RY2 -> GNAQ
* Calcium cation -> PRKCE; TRPA1/105522838 [TRPA1]
* 12(S)-HPETE -> TRPV1
* H+ -> TRPV1; ASIC1 group (ASIC1, ASIC2, ASIC3, ASIC4, ASIC5)
* Calcium cation -> TRPV1; CALML6 group (CALML6, CALM2, CALML4, CALM1, CALML3, CALML5, CALM3, 105508278 [CALM])
* CALML6 group -> CAMK2G group (CAMK2G, CAMK2A, CAMK2B, CAMK2D)
* CAMK2G group -> TRPV1 (phosphorylation)
* Capsaicin -> TRPV1
* 12(S)-HPETE/15(S)-HPETE/5(S)-HETE -> TRPV1
* Phorbol -> TRPV4
* IL1B -> IL1R1/IL1RAP
* IL1R1/IL1RAP -> MAP2K3/MAP2K6 (indirect effect)
* MAP2K3/MAP2K6 -> MAPK11 group (MAPK11, MAPK12, MAPK14, MAPK13, MAPK8, MAPK10, MAPK9)
* MAPK11 group -> TRPV1 (indirect effect)
* Resiniferatoxin -> TRPV1
* N-Arachidonyldopamine -> TRPV1
* Anandamide -> TRPV1
* Ethanol -> TRPV1
* IGF1 -> TRPV2
* (-)-Menthol -> TRPM8
* Icilin -> TRPM8
* 1,8-Cineole -> TRPM8
* Cinnamaldehyde -> TRPA1/105522838 [TRPA1]
* Allyl isothiocyanate -> TRPA1/105522838 [TRPA1]
* Allicin -> TRPA1/105522838 [TRPA1]
* NGF -> NTRK1
* NTRK1 -> PLCG1/PLCG2; PIK3CD group (PIK3CD, PIK3CB, PIK3CA, PIK3R2, PIK3R3, PIK3R1)
* PIK3CD group -> PRKCD
* PRKCD -> SRC
* SRC -> TRPV1 (phosphorylation)
* TRPV1 -> TRPV1 (indirect effect)
* PLCG1/PLCG2 -> Diacylglycerol; D-myo-Inositol 1,4,5-trisphosphate
* PRKCE -> TRPV1 (phosphorylation)
* (+)-Camphor/(-)-Camphor -> TRPV3
* 2-Aminoethyl diphenylborinate -> TRPV3
* Icilin -> TRPA1/105522838 [TRPA1]

## Genes
* 105523573: arachidonate 12-lipoxygenase, epidermal-type-like [K00458; EC 1.13.11.31]
* ALOX12 (105523575): arachidonate 12-lipoxygenase, 12S-type isoform X1 [K00458; EC 1.13.11.31]
* PIK3CD (105507333): phosphatidylinositol 4,5-bisphosphate 3-kinase catalytic subunit delta isoform [K00922; EC 2.7.1.153]
* PIK3CB (105523405): phosphatidylinositol 4,5-bisphosphate 3-kinase catalytic subunit beta isoform [K00922; EC 2.7.1.153]
* PIK3CA (105523708): phosphatidylinositol 4,5-bisphosphate 3-kinase catalytic subunit alpha isoform [K00922; EC 2.7.1.153]
* PLCG1 (105502491): 1-phosphatidylinositol 4,5-bisphosphate phosphodiesterase gamma-1 isoform X1 [K01116; EC 3.1.4.11]
* CALML6 (105503892): calmodulin-like protein 6 isoform X1 [K02183]
* CALM2 (105507398): calmodulin isoform X1 [K02183]
* 105508278: calmodulin-alpha-like [K02183]
* CALML4 (105510515): LOW QUALITY PROTEIN: calmodulin-like protein 4 [K02183]
* CALM1 (105517053): calmodulin isoform X1 [K02183]
* CALML3 (105522538): calmodulin-like protein 3 [K02183]
* CALML5 (105522539): calmodulin-like protein 5 [K02183]
* CALM3 (105526853): calmodulin isoform X1 [K02183]
* NGF (105505307): beta-nerve growth factor [K02582]
* PIK3R2 (105500411): phosphatidylinositol 3-kinase regulatory subunit beta [K02649]
* PIK3R3 (105515019): phosphatidylinositol 3-kinase regulatory subunit gamma isoform X1 [K02649]
* PIK3R1 (105524169): phosphatidylinositol 3-kinase regulatory subunit alpha isoform X1 [K02649]
* PRKCA (105503488): protein kinase C alpha type [K02677; EC 2.7.11.13]
* NTRK1 (105502088): high affinity nerve growth factor receptor isoform X1 [K03176; EC 2.7.10.1]
* KNG1 (105525808): kininogen-1 isoform X1 [K03898]
* BDKRB1 (105518489): bradykinin receptor B1 [K03915]
* BDKRB2 (105518488): bradykinin receptor B2 [K03916]
* HRH1 (105519089): histamine receptor H1 [K04149]
* HTR2A (105510127): 5-hydroxytryptamine receptor 2 [K04157]
* HTR2B (105518833): 5-hydroxytryptamine receptor 2 [K04157]
* HTR2C (105522920): 5-hydroxytryptamine receptor 2 [K04157]
* F2RL1 (105524108): coagulation factor II (thrombin) receptor-like 1 [K04234]
* PTGER2 (105525973): prostaglandin E receptor 2 [K04259]
* PTGER4 (105513521): prostaglandin E receptor 4 [K04261]
* P2RY2 (105519619): P2Y purinoceptor 2 [K04269]
* PRKACG (105516624): cAMP-dependent protein kinase catalytic subunit gamma [K04345; EC 2.7.11.11]
* PRKACA (105519745): cAMP-dependent protein kinase catalytic subunit alpha isoform X1 [K04345; EC 2.7.11.11]
* PRKACB (105521806): cAMP-dependent protein kinase catalytic subunit beta isoform X1 [K04345; EC 2.7.11.11]
* IL1R1 (105522167): interleukin-1 receptor type 1 [K04386]
* MAP2K3 (105526517): dual specificity mitogen-activated protein kinase kinase 3 isoform X1 [K04432; EC 2.7.12.2]
* MAP2K6 (105505905): dual specificity mitogen-activated protein kinase kinase 6 [K04433; EC 2.7.12.2]
* MAPK8 (105517705): mitogen-activated protein kinase 8 [K04440; EC 2.7.11.24]
* MAPK10 (105518701): mitogen-activated protein kinase 10 isoform X1 [K04440; EC 2.7.11.24]
* MAPK9 (105519528): mitogen-activated protein kinase 9 isoform X1 [K04440; EC 2.7.11.24]
* MAPK11 (105511987): mitogen-activated protein kinase 11 [K04441; EC 2.7.11.24]
* MAPK12 (105512012): mitogen-activated protein kinase 12 [K04441; EC 2.7.11.24]
* MAPK14 (105514175): mitogen-activated protein kinase 14 isoform X1 [K04441; EC 2.7.11.24]
* MAPK13 (105514260): mitogen-activated protein kinase 13 [K04441; EC 2.7.11.24]
* CAMK2G (105502029): calcium/calmodulin-dependent protein kinase type II subunit gamma [K04515; EC 2.7.11.17]
* CAMK2A (105504229): calcium/calmodulin-dependent protein kinase type II subunit alpha isoform X1 [K04515; EC 2.7.11.17]
* CAMK2B (105515058): calcium/calmodulin-dependent protein kinase type II subunit beta [K04515; EC 2.7.11.17]
* CAMK2D (105516259): calcium/calmodulin-dependent protein kinase type II subunit delta isoform X1 [K04515; EC 2.7.11.17]
* IL1B (105519632): interleukin-1 beta isoform X1 [K04519]
* 105506399: neuroendocrine secretory protein 55 [K04632]
* 105506400: guanine nucleotide-binding protein G(s) subunit alpha isoform X1 [K04632]
* GNAQ (105520744): guanine nucleotide-binding protein G(q) subunit alpha [K04634]
* IL1RAP (105525839): interleukin-1 receptor accessory protein isoform X1 [K04723]
* ASIC2 (105508742): acid-sensing ion channel 2 [K04828]
* ASIC1 (105507606): acid-sensing ion channel 1 [K04829]
* ASIC3 (105511329): acid-sensing ion channel 3 [K04830]
* ASIC4 (105504685): acid-sensing ion channel 4 [K04831]
* ASIC5 (105524455): acid-sensing ion channel 5 [K04832]
* ITPR1 (105508383): inositol 1,4,5-trisphosphate receptor type 1 [K04958]
* ITPR2 (105515211): inositol 1,4,5-trisphosphate receptor type 2 [K04959]
* ITPR3 (105514217): inositol 1,4,5-trisphosphate receptor type 3 [K04960]
* TRPV2 (105523182): transient receptor potential cation channel subfamily V member 2 [K04971]
* TRPV3 (105515671): transient receptor potential cation channel subfamily V member 3 [K04972]
* TRPV4 (105507623): transient receptor potential cation channel subfamily V member 4 [K04973]
* TRPM8 (105502931): transient receptor potential cation channel subfamily M member 8 [K04983]
* TRPA1 (105522827): transient receptor potential cation channel subfamily A member 1 [K04984]
* 105522838: transient receptor potential cation channel subfamily A member 1 [K04984]
* TRPV1 (105515649): transient receptor potential cation channel subfamily V member 1 [K05222]
* IGF1 (105506748): insulin-like growth factor I isoform X1 [K05459]
* SRC (105502517): proto-oncogene tyrosine-protein kinase Src [K05704; EC 2.7.10.2]
* PLCB2 (105505028): 1-phosphatidylinositol 4,5-bisphosphate phosphodiesterase beta-2 [K05858; EC 3.1.4.11]
* PLCB1 (105510999): 1-phosphatidylinositol 4,5-bisphosphate phosphodiesterase beta-1 [K05858; EC 3.1.4.11]
* PLCB3 (105512214): 1-phosphatidylinositol 4,5-bisphosphate phosphodiesterase beta-3 [K05858; EC 3.1.4.11]
* PLCB4 (105516588): 1-phosphatidylinositol 4,5-bisphosphate phosphodiesterase beta-4 isoform X1 [K05858; EC 3.1.4.11]
* PLCG2 (105511970): 1-phosphatidylinositol 4,5-bisphosphate phosphodiesterase gamma-2 [K05859; EC 3.1.4.11]
* PRKCD (105515446): protein kinase C delta type [K06068; EC 2.7.11.13]
* PPP1CC (105507823): serine/threonine-protein phosphatase PP1-gamma catalytic subunit [K06269; EC 3.1.3.16]
* PPP1CA (105512325): LOW QUALITY PROTEIN: serine/threonine-protein phosphatase PP1-alpha catalytic subunit [K06269; EC 3.1.3.16]
* PPP1CB (105521930): serine/threonine-protein phosphatase PP1-beta catalytic subunit [K06269; EC 3.1.3.16]
* CYP2C259 (105527570): cytochrome P450 2C3-like isoform X1 [K07413; EC 1.14.14.1]
* CYP2J2 (105511111): cytochrome P450 2J2 [K07418; EC 1.14.14.1, 1.14.14.73, 1.14.14.74, 1.14.14.75]
* ADCY1 (105515072): adenylate cyclase type 1 [K08041; EC 4.6.1.1]
* ADCY2 (105510962): adenylate cyclase type 2 [K08042; EC 4.6.1.1]
* ADCY3 (105518129): adenylate cyclase type 3 [K08043; EC 4.6.1.1]
* ADCY4 (105503715): adenylate cyclase type 4 [K08044; EC 4.6.1.1]
* ADCY5 (105517990): adenylate cyclase type 5 isoform X1 [K08045; EC 4.6.1.1]
* ADCY6 (105507648): adenylate cyclase type 6 isoform X1 [K08046; EC 4.6.1.1]
* ADCY7 (105514953): adenylate cyclase type 7 isoform X1 [K08047; EC 4.6.1.1]
* ADCY8 (105509064): adenylate cyclase type 8 isoform X1 [K08048; EC 4.6.1.1]
* ADCY9 (105525627): adenylate cyclase type 9 [K08049; EC 4.6.1.1]
* PLA2G4A (105506150): cytosolic phospholipase A2 isoform X1 [K16342; EC 3.1.1.4]
* PLA2G4F (105511116): cytosolic phospholipase A2 zeta [K16342; EC 3.1.1.4]
* PLA2G4C (105514894): cytosolic phospholipase A2 gamma [K16342; EC 3.1.1.4]
* PLA2G4B (105525430): cytosolic phospholipase A2 beta [K16342; EC 3.1.1.4]
* PLA2G4E (105525434): cytosolic phospholipase A2 epsilon [K16342; EC 3.1.1.4]
* PLA2G4D (105525436): cytosolic phospholipase A2 delta [K16342; EC 3.1.1.4]
* PLA2G6 (105527788): 85/88 kDa calcium-independent phospholipase A2 isoform X1 [K16343; EC 3.1.1.4]
* PRKCE (105507408): protein kinase C epsilon type [K18050; EC 2.7.11.13]
* PRKCH (105526051): protein kinase C eta type [K18051; EC 2.7.11.13]
* PRKCQ (105522524): protein kinase C theta type isoform X1 [K18052; EC 2.7.11.13]
* PRKCB (105523456): protein kinase C beta type [K19662; EC 2.7.11.13]
* PRKCG (105524211): protein kinase C gamma type isoform X1 [K19663; EC 2.7.11.13]

Name of this pathway: Inflammatory mediator regulation of TRP channels - Colobus angolensis palliatus (Angola colobus)
KEGG pathway cang04750
Class: Organismal Systems > Sensory system

The TRP channels that exhibit a unique response to temperature have been given the name thermo-TRPs. Among all thermo- TRP channels, TRPV1-4, TRPM8, and TRPA1 are expressed in subsets of nociceptive dorsal root ganglion (DRG) neuron cell bodies including their peripheral and central projections. These channels can be modulated indirectly by inflammatory mediators such as PGE2, bradykinin, ATP, NGF, and proinflammatory cytokines that are generated during tissue injury. While the noxious heat receptor TRPV1 is sensitized (that is, their excitability can be increased) by post-translational modifications upon activation of G-protein coupled receptors (GPCRs) or tyrosine kinase receptors, the receptors for inflammatory mediators, the same action appears to mainly desensitize TRPM8, the main somatic innocuous cold sensor. This aforementioned sensitization could allow the receptor to become active at body temperature, so it not only contributes toward thermal hypersensitivity but also is possibly a substrate for ongoing persistent pain.
